One subsystem of EMBL GEMs Planobispora rosea ATCC 53733, a genome-scale metabolic model of Planobispora rosea ATCC 53733: 5 reactions and 2 genes.
The model file names no subsystems; reactions are grouped by the subsystem or pathway that their identifiers have in BiGG, VMH, KEGG or MetaCyc, so a group may be only a fragment of its pathway.

1. 3-hydroxyacyl-CoA dehydratase (3-hydroxyisobutyryl-CoA) (mitochondria), EC 4.2.1.17
   H2O + 2-Methylprop-2-enoyl-CoA => (S)-3-Hydroxyisobutyryl-CoA  (cytosol)

2. 2 Methylprop 2 enoyl CoA  2 Methylbut 2 enoyl CoA, EC 4.2.1.17
   H2O + Trans-2-Methylbut-2-enoyl-CoA <=> (S)-3-Hydroxy-2-methylbutyryl-CoA  (cytosol)
   Genes: WP_068926639.1

3. 3 hydroxyacyl CoA dehydrogenase  2 Methylacetoacetyl CoA, EC 1.1.1.35
   NAD+ + (S)-3-Hydroxy-2-methylbutyryl-CoA <=> H+ + NADH + 2-Methyl-3-acetoacetyl-CoA  (cytosol)

4. 2-Methylacetyl-CoA thiolase, EC 2.3.1.9
   CoA + 2-Methyl-3-acetoacetyl-CoA => Acetyl-CoA + Propanoyl-CoA  (cytosol)
   Genes: WP_068927245.1

5. 2-oxoisovalerate dehydrogenase (acylating; 3-methyl-2-oxopentanoate), EC 1.2.1.25
   (S)-3-Methyl-2-oxopentanoate + CoA + NAD+ => CO2 + NADH + 2-Methylbutanoyl-CoA  (cytosol)

Subsystem: Valine, leucine and isoleucine degradation